Organism: Legionella brunensis. Proteins placed by automatic annotation (unreviewed entries).

Sub-pathway: L-seryl-tRNA(Sec) from L-serine and tRNA(Sec)
Step 1 of 1: serine--tRNA ligase (EC 6.1.1.11). Genes: serS (Lbru_2335, A0A0W0S483)
  tRNA(Ser) + L-serine + ATP = L-seryl-tRNA(Ser) + AMP + diphosphate + H(+) [RHEA:12292]
  tRNA(Sec) + L-serine + ATP = L-seryl-tRNA(Sec) + AMP + diphosphate + H(+) [RHEA:42580]

Pathway: selenocysteinyl-tRNA(Sec) biosynthesis (aminoacyl-trna biosynthesis) in Legionella brunensis.
